Alpha-ribazole biosynthesis in Faecalicatena contorta

Class: Nucleoside biosynthesis. Proteins placed by automatic annotation (unreviewed entries).

Sub-pathway: alpha-ribazole from 5,6-dimethylbenzimidazole
Step 1 of 2: nicotinate-nucleotide--dimethylbenzimidazole phosphoribosyltransferase (EC 2.4.2.21). Genes: cobT (SAMN05216529_101331, A0A316A4Q6)
  5,6-dimethylbenzimidazole + nicotinate beta-D-ribonucleotide = alpha-ribazole 5'-phosphate + nicotinate + H(+) [RHEA:11196]
